Organism: Eragrostis curvula
Source: MapMan bin assignment (PLAZA 5.0)

Genes assigned to this bin (1):
- EJB05_18322

MapMan bin: Coenzyme metabolism > iron-sulfur cluster assembly machinery > plastidial SUF system > transfer phase > redox-dependent regulator (BolA2)
Identifier: 7.11.1.2.6
Parent bin: Coenzyme metabolism > iron-sulfur cluster assembly machinery > plastidial SUF system > transfer phase
